A KEGG organism pathway
Organism: Komagataeibacter medellinensis (Prokaryotes > Bacteria > Alphaproteobacteria > Komagataeibacter)
Genes are placed on KEGG's reference pathway by orthology. The organism may not use every step.

## Interactions and regulation (reference wiring, genes placed by orthology)
GLX_09420 [MMAB] activates Cob(II)alamin by binding.

## Genes
GLX_09420: cobalamin adenosyltransferase family protein [K00798; EC 2.5.1.17]
GLX_20300: methionine synthase [K00548; EC 2.1.1.13]

The pathway described above: Cobalamin transport and metabolism - Komagataeibacter medellinensis
KEGG pathway gxy04980
Class: Organismal Systems > Digestive system
